MapMan bin: Protein modification > phosphorylation > CK protein kinase superfamily > protein kinase (MLK)
Species: Avicennia marina
Database: MapMan bin assignment (PLAZA 5.0)
Identifier: 18.4.4.2
Parent bin: Protein modification > phosphorylation > CK protein kinase superfamily

Genes assigned to this bin (5):
- MSTRG.14026
- MSTRG.1662
- MSTRG.11031
- MSTRG.19936
- MSTRG.11690
